AGORA2 Clostridium senegalense JC122: Pyruvate metabolism
Organism: Clostridium senegalense JC122
15 reactions and 23 genes.

1. aldehyde dehydrogenase (aminoacetaldehyde, nad[c]), EC 1.2.1.3
   Aminoacetaldehyde + H2O + NAD+ <=> Glycine + 2 H+ + NADH  (cytosol)
   Genes: CSGHG_RS16460

2. acetaldehyde dehydrogenase (acetylating), EC 1.2.1.10
   Acetaldehyde + CoA + NAD+ <=> Acetyl-CoA + H+ + NADH  (cytosol)
   Genes: CSGHG_RS05870 or CSGHG_RS20230 or CSGHG_RS05925

3. Acetyl-CoA:carbon-dioxide ligase (ADP-forming), EC 6.4.1.2
   Acetyl-CoA + Carboxybiotin-carboxyl-carrier protein => Holocarboxylase (biotin covalent bound to Lys residue of apoC) + Malonyl-CoA  (cytosol)
   Genes: CSGHG_RS17150 and CSGHG_RS17155

4. Pyruvate-flavodoxin oxidoreductase (EC 1.2.7.-), EC 1.2.7.1
   Acetyl-CoA + CO2 + Reduced ferredoxin <=> CoA + Oxidized ferredoxin + H+ + Pyruvate  (cytosol)
   Genes: CSGHG_RS02770

5. pyruvate formate lyase, EC 2.3.1.54
   CoA + Pyruvate => Acetyl-CoA + Formate  (cytosol)
   Genes: (CSGHG_RS17975 or CSGHG_RS08495 or CSGHG_RS05920) or (CSGHG_RS05915 or CSGHG_RS08500)

6. phosphotransacetylase, EC 2.3.1.8
   Acetyl-CoA + phosphate <=> Acetyl phosphate + CoA  (cytosol)
   Genes: CSGHG_RS03635

7. acetate kinase, EC 2.7.2.1
   Acetate + ATP <=> Acetyl phosphate + ADP  (cytosol)
   Genes: CSGHG_RS03630

8. alcohol dehydrogenase (glycerol), EC 1.1.1.1
   D-Glyceraldehyde + H+ + NADH <=> Glycerol + NAD+  (cytosol)
   Genes: CSGHG_RS22420 or CSGHG_RS08305 or CSGHG_RS22415

9. alcohol dehydrogenase (butanol), EC 1.1.1.-
   butanol + NAD+ <=> Butanal + H+ + NADH  (cytosol)
   Genes: unknown gene and CSGHG_RS02920

10. Hydroxyacylglutathione Hydrolase, EC 3.1.2.6
   H2O + (R)-S-lactoylglutathionate(1-) => Reduced glutathione + H+ + D-lactate  (cytosol)
   Genes: CSGHG_RS04165

11. L-Lactate dehydrogenase, irreversible
   2 Ferricytochrome c + L-lactate => 2 Ferrocytochrome C + 2 H+ + Pyruvate  (cytosol)
   Genes: CSGHG_RS17525 or CSGHG_RS13915

12. L-Lactate dehydrogenase (ubiquinone), EC 1.1.2.3
   L-lactate + Ubiquinone-8 => Pyruvate + Ubiquinol-8  (cytosol)
   Genes: CSGHG_RS13915 or CSGHG_RS17525

13. L-Lactate dehydrogenase (menaquinone), EC 1.1.2.3
   L-lactate + Menaquinone 8 => Menaquinol 8 + Pyruvate  (cytosol)
   Genes: CSGHG_RS13915 or CSGHG_RS17525

14. Malic Enzyme (NADP), EC 1.1.1.40
   L-malate + NADP+ => CO2 + NADPH + Pyruvate  (cytosol)
   Genes: CSGHG_RS07080

15. Methylglyoxal Synthase, EC 4.2.3.3
   Dihydroxyacetone phosphate => methylglyoxal + phosphate  (cytosol)
   Genes: CSGHG_RS03240